EMBL GEMs Streptomyces catenulae NRRL B 2342: Glycolysis
Organism: Streptomyces catenulae NRRL B 2342
3 reactions and 2 genes.
The model file names no subsystems; reactions are grouped by the subsystem or pathway that their identifiers have in BiGG, VMH, KEGG or MetaCyc, so a group may be only a fragment of its pathway.

1. Dehydrogluconokinase, EC 2.7.1.13
   ATP + 2 H+ + 2-Dehydro-D-gluconate → ADP + 6-Phospho-2-dehydro-D-gluconate  (cytosol)
   Genes: WP_078654277.1

2. Phosphogluconate 2 dehydrogenase, EC 1.1.1.43
   NADPH + 6-Phospho-2-dehydro-D-gluconate ⇌ 6-Phospho-D-gluconate + 2 H+ + NADP+  (cytosol)
   Genes: WP_030281282.1

3. GADktpp, EC 1.1.99.3
   FAD [cytosol] + D-Gluconate [periplasm] ⇌ FADH2 [cytosol] + 2-Dehydro-D-gluconate [periplasm]